One subsystem of EMBL GEMs Crenothrix polyspora, a genome-scale metabolic model of Crenothrix polyspora: 25 reactions and 11 genes.
The model file names no subsystems; reactions are grouped by the subsystem or pathway that their identifiers have in BiGG, VMH, KEGG or MetaCyc, so a group may be only a fragment of its pathway.

- Acetaldehyde [extracellular space] <=> Acetaldehyde [cytosol]. Acetaldehyde reversible transport, spontaneous (no gene).
- L-Alanine [extracellular space] + H+ [extracellular space] <=> L-Alanine [cytosol] + H+ [cytosol]. L alanine reversible transport via proton symport, encoded by WP_087143088.1.
- L-Alanine [extracellular space] + Sodium [extracellular space] => L-Alanine [cytosol] + Sodium [cytosol]. Alanine-Sodium symporter, encoded by WP_087143088.1.
- L-Arginine [extracellular space] + H+ [extracellular space] => L-Arginine [cytosol] + H+ [cytosol]. L arganine reversible transport via proton symport, encoded by WP_087143102.1.
- L-Aspartate [extracellular space] + 2 H+ [extracellular space] => L-Aspartate [cytosol] + 2 H+ [cytosol]. Aspartate transport via proton symport (2 H), encoded by WP_087142961.1.
- Benzoate [extracellular space] <=> Benzoate [cytosol]. Benzoate transport (diffusion), spontaneous (no gene).
- CO2 [extracellular space] <=> CO2 [cytosol]. CO2 transporter via diffusion, spontaneous (no gene).
- Fumarate [extracellular space] + 2 H+ [extracellular space] => Fumarate [cytosol] + 2 H+ [cytosol]. Fumarate transport via proton symport (2 H), encoded by WP_087142961.1.
- Glycine [extracellular space] + H+ [extracellular space] <=> Glycine [cytosol] + H+ [cytosol]. Glycine reversible transport via proton symport, encoded by WP_087143088.1.
- Guanine [extracellular space] <=> Guanine [cytosol]. Guanine transport, no gene assigned.
- H2O [extracellular space] <=> H2O [cytosol]. H2O transport via diffusion, encoded by WP_087144028.1 (can also be spontaneous).
- Hydrogen sulfide [extracellular space] <=> Hydrogen sulfide [cytosol]. H2St, spontaneous (no gene).
- H+ [extracellular space] + Potassium [extracellular space] => H+ [cytosol] + Potassium [cytosol]. Potassium reversible transport  via proton symport, encoded by WP_087143072.1.
- 2 H+ [extracellular space] + L-Malate [extracellular space] => 2 H+ [cytosol] + L-Malate [cytosol]. Malate transport via proton symport (2 H), encoded by WP_087142961.1.
- 2 Phosphate [cytosol] + D-Mannose 6-phosphate [extracellular space] => D-Mannose 6-phosphate [cytosol] + 2 Phosphate [extracellular space]. Mannose-6-phosphate transport via phosphate antiport, encoded by WP_087144334.1.
- Ammonium [extracellular space] <=> Ammonium [cytosol]. Ammonia reversible transport, encoded by WP_087144085.1 or WP_087145327.1 (can also be spontaneous).
- Nitric oxide [extracellular space] <=> Nitric oxide [cytosol]. NO transport (diffusion), no gene assigned.
- O2 [extracellular space] <=> O2 [cytosol]. O2 transport  diffusion, spontaneous (no gene).
- H+ [extracellular space] + Phosphate [extracellular space] <=> H+ [cytosol] + Phosphate [cytosol]. Phosphate reversible transport via symport, encoded by WP_087144001.1.
- Spermidine [cytosol] + H+ [extracellular space] => H+ [cytosol] + Spermidine [extracellular space]. Spermidine transport out via proton antiport, encoded by WP_087142276.1.
- 2 H+ [extracellular space] + Succinate [extracellular space] => 2 H+ [cytosol] + Succinate [cytosol]. Succinate transport via proton symport (2 H), encoded by WP_087142961.1.
- H+ [extracellular space] + Succinate [extracellular space] <=> H+ [cytosol] + Succinate [cytosol]. Succinate transport via proton symport, encoded by WP_087142960.1.
- Urea [extracellular space] <=> Urea [cytosol]. Urea transport via facilitate diffusion, no gene assigned.
- Xanthine [extracellular space] <=> Xanthine [cytosol]. Xanthine reversible transport, no gene assigned.
- H+ [extracellular space] + Xanthosine [extracellular space] <=> H+ [cytosol] + Xanthosine [cytosol]. Xanthosine transport in via proton symport, no gene assigned.

Genes: WP_087143088.1, WP_087143102.1, WP_087142961.1, WP_087144028.1, WP_087143072.1, WP_087144334.1, WP_087144085.1, WP_087145327.1, WP_087144001.1, WP_087142276.1, WP_087142960.1

Subsystem: Transport, extracellular